Pathway: Other glycan degradation - Paenibacillus hexagrammi
KEGG pathway phex00511
Organism: Paenibacillus hexagrammi (Prokaryotes > Bacteria > Bacilli > Paenibacillus)
The steps and any description are KEGG's general ones. This genome's genes are matched to them by orthology.
Only part of this genome's gene assignments is listed here.
Class: Metabolism > Glycan biosynthesis and metabolism

## Genes
L0M14_06545: DUF4981 domain-containing protein [K01190; EC 3.2.1.23]
L0M14_13835: NPCBM\/NEW2 domain-containing protein [K01190; EC 3.2.1.23]
L0M14_16515: Ig-like domain-containing protein [K01190; EC 3.2.1.23]
L0M14_18735: hypothetical protein [K01192; EC 3.2.1.25]
L0M14_11330: alpha-L-fucosidase [K01206; EC 3.2.1.51]
L0M14_11240: glycoside hydrolase family 95 protein [K15923; EC 3.2.1.51]
L0M14_19500: glycoside hydrolase family 95 protein [K15923; EC 3.2.1.51]
